L-lysine degradation via saccharopine pathway in Paracoccus chinensis

Class: Amino-acid degradation. Proteins placed by automatic annotation (unreviewed entries).

Sub-pathway: glutaryl-CoA from L-lysine
Step 6 of 6: dihydrolipoyllysine-residue succinyltransferase (EC 2.3.1.61). Genes: SAMN04487971_10562 (A0A1G9GFT0)
  N(6)-[(R)-dihydrolipoyl]-L-lysyl-[protein] + succinyl-CoA = N(6)-[(R)-S(8)-succinyldihydrolipoyl]-L-lysyl-[protein] + CoA [RHEA:15213]
